One subsystem of EMBL GEMs Marinobacter nitratireducens AK21, a genome-scale metabolic model of Marinobacter nitratireducens AK21: 21 reactions and 18 genes.
The model file names no subsystems; reactions are grouped by the subsystem or pathway that their identifiers have in BiGG, VMH, KEGG or MetaCyc, so a group may be only a fragment of its pathway.

reaction | equation | compartment | EC | gene rule | PMID
3-hydroxyisobutyryl-CoA hydrolase | H2O + (S)-3-Hydroxyisobutyryl-CoA → CoA + H+ + 3-Hydroxy-2-methylpropanoate | cytosol | 3.1.2.4 | - | -
3-hydroxyisobutyrate dehydrogenase | NAD+ + 3-Hydroxy-2-methylpropanoate → H+ + NADH + (S)-Methylmalonate semialdehyde | cytosol | 1.1.1.35 | WP_036131396.1 | -
Acyl CoA dehydrogenase  isobutyryl CoA | O2 + 2 Isobutyryl-CoA → 2 H2O + 2 2-Methylprop-2-enoyl-CoA | cytosol | 1.3.99.2 | WP_036131405.1 | -
Dihydroxy-acid dehydratase (2,3-dihydroxy-3-methylbutanoate) | (R)-2,3-Dihydroxy-3-methylbutanoate → 3-Methyl-2-oxobutanoate + H2O | cytosol | 4.2.1.9 | WP_036129463.1 or WP_036132052.1 | -
2-isopropylmalate synthase | 3-Methyl-2-oxobutanoate + Acetyl-CoA + H2O → 3-Carboxy-3-hydroxy-4-methylpentanoate + CoA + H+ | cytosol | 2.3.3.13 | WP_036128639.1 or WP_036131985.1 | -
2-isopropylmalate hydratase | 2-Isopropylmaleate + H2O ⇌ 3-Carboxy-3-hydroxy-4-methylpentanoate | cytosol | 4.2.1.33 | WP_036128860.1 and WP_036128861.1 | -
Valine dehydrogenase | H2O + NAD+ + L-Valine ⇌ 3-Methyl-2-oxobutanoate + H+ + NADH + Ammonium | cytosol | 1.4.1.23, 1.4.1.9 | WP_036130337.1 | -
Valine transaminase | 2-Oxoglutarate + L-Valine ⇌ 3-Methyl-2-oxobutanoate + L-Glutamate | cytosol | 2.6.1.6 | WP_036134826.1 | -
Valine-pyruvate aminotransferase | 3-Methyl-2-oxobutanoate + L-Alanine → Pyruvate + L-Valine | cytosol | 2.6.1.66 | WP_036129499.1 | -
2-aceto-2-hydroxybutanoate synthase | 2-Oxobutanoate + H+ + Pyruvate → (S)-2-Aceto-2-hydroxybutanoate + CO2 | cytosol | 2.2.1.6 | WP_036134592.1 and WP_036134596.1 | -
Ketol-acid reductoisomerase (2-Acetolactate) | (S)-2-Aceto-2-hydroxybutanoate + H+ + NADPH ⇌ (R)-2,3-Dihydroxy-3-methylpentanoate + NADP+ | cytosol | 1.1.1.86 | WP_036134589.1 | -
Dihydroxy-acid dehydratase (2,3-dihydroxy-3-methylpentanoate) | (R)-2,3-Dihydroxy-3-methylpentanoate → (S)-3-Methyl-2-oxopentanoate + H2O | cytosol | 4.2.1.9 | WP_036129463.1 or WP_036132052.1 | -
Isoleucine transaminase | 2-Oxoglutarate + L-Isoleucine ⇌ (S)-3-Methyl-2-oxopentanoate + L-Glutamate | cytosol | 2.6.1.42 | WP_036134826.1 | -
Leucine transaminase (irreversible) | 4-Methyl-2-oxopentanoate + L-Glutamate → 2-Oxoglutarate + L-Leucine | cytosol | 2.6.1.67 | WP_036134826.1 | -
L leucine dehydrogenase | H2O + L-Leucine + NAD+ ⇌ 4-Methyl-2-oxopentanoate + H+ + NADH + Ammonium | cytosol | 1.4.1.9 | WP_036130337.1 | -
Acetolactate synthase | H+ + 2 Pyruvate → (S)-2-Acetolactate + CO2 | cytosol | 2.2.1.6 | (WP_036127907.1 and WP_036127910.1) or (WP_036134592.1 and WP_036134596.1) | -
Ketol-acid reductoisomerase (2,3-dihydroxy-3-methylbutanoate) | (R)-2,3-Dihydroxy-3-methylbutanoate + NADP+ ⇌ (S)-2-Acetolactate + H+ + NADPH | cytosol | 1.1.1.86 | WP_036134589.1 | -
3-isopropylmalate dehydrogenase | 3-Carboxy-2-hydroxy-4-methylpentanoate + NAD+ → 3-Carboxy-4-methyl-2-oxopentanoate + H+ + NADH | cytosol | 1.1.1.85 | WP_036128863.1 | -
2-Oxo-4-methyl-3-carboxypentanoate decarboxylation | 3-Carboxy-4-methyl-2-oxopentanoate + H+ → 4-Methyl-2-oxopentanoate + CO2 | cytosol | 1.1.1.85 | none (spontaneous) | -
3-isopropylmalate dehydratase | 3-Carboxy-2-hydroxy-4-methylpentanoate ⇌ 2-Isopropylmaleate + H2O | cytosol | 4.2.1.33 | WP_036128860.1 and WP_036128861.1 | -
L-threonine deaminase | L-Threonine → 2-Oxobutanoate + Ammonium | cytosol | 4.3.1.19 | WP_036132585.1 | -

Subsystem: Valine, leucine, and isoleucine metabolism